One subsystem of 74940 (GEMsforTrophicLevels), a genome-scale metabolic model of Oncorhynchus tshawytscha: 160 reactions and 320 genes (part 2 of 2).

96. HMR_6803, EC 1.14.18.1
   hordenine + O2 → H2O + N,N-dimethyldopaminequinone  (cytosol)
   Genes: tyr or ENSOTSG00005011006 or LOC112232177
   Evidence: PMID 10620346

97. HMR_6806
   2 H+ + N,N-dimethylindoliumolate ⇌ N,N-dimethyldopaminequinone  (cytosol)
   Evidence: PMID 10620346

98. HMR_6789, EC 1.4.3.4, 1.4.3.21
   H2O + O2 + tyramine → 4-hydroxyphenylacetaldehyde + H+ + H2O2 + NH3  (cytosol)
   Genes: LOC112235204 or LOC112216529 or ENSOTSG00005005970 or LOC112242720 or zgc:66484 or LOC112227831 or maoa

99. HMR_6790, EC 1.2.1.5
   4-hydroxyphenylacetaldehyde + H2O + NAD+ → 4-hydroxyphenylacetate + 2 H+ + NADH  (cytosol)
   Genes: ENSOTSG00005013455 or LOC112226240 or ENSOTSG00005016623 or ENSOTSG00005018406 or aldh3a2b or ENSOTSG00005018883 or ENSOTSG00005020216 or ENSOTSG00005020254 or ENSOTSG00005020757 or ENSOTSG00005020926 or LOC112247463 or aldh9a1b or ENSOTSG00005039202 or aldh3b4 or LOC112232681

100. HMR_6792
   4-hydroxy-3-nitrophenylacetate + 2 H+ ⇌ 4-hydroxyphenylacetate + nitrite  (cytosol)
   Evidence: PMID 9586954

101. HMR_6791, EC 1.2.1.5
   4-hydroxyphenylacetaldehyde + H2O + NADP+ → 4-hydroxyphenylacetate + 2 H+ + NADPH  (cytosol)
   Genes: ENSOTSG00005013455 or LOC112226240 or ENSOTSG00005016623 or ENSOTSG00005018406 or aldh3a2b or ENSOTSG00005018883 or ENSOTSG00005020216 or ENSOTSG00005020254 or ENSOTSG00005020757 or ENSOTSG00005020926 or LOC112247463 or aldh9a1b or ENSOTSG00005039202 or aldh3b4 or LOC112232681

102. L-Tyrosine, L-Dopa:Oxygen Oxidoreductase, EC 1.14.18.1
   O2 + tyrosine → H2O + L-dopaquinone  (cytosol)
   Genes: tyr or ENSOTSG00005011006 or LOC112232177

103. HMR_4225, EC 3.7.1.3
   3-hydroxy-L-kynurenine + H2O → 3-hydroxyanthranilate + alanine  (cytosol)
   Genes: ENSOTSG00005024717 or LOC112255189 or ENSOTSG00005043609

104. HMR_4227, EC 1.11.1.6
   2 3-hydroxyanthranilate + 4 O2 → cinnavalininate + 4 H+ + 2 H2O2 + 2 O2-  (cytosol)
   Genes: cat or LOC112230404 or LOC112265579

105. HMR_4231, EC 4.1.1.45
   2-amino-3-carboxymuconate semialdehyde + H+ → 2-aminomuconate semialdehyde + CO2  (cytosol)
   Genes: acmsd or ENSOTSG00005018297 or ENSOTSG00005020032
   Evidence: PMID 12140278

106. HMR_4232
   2-aminomuconate semialdehyde ⇌ H+ + H2O + picolinic acid  (cytosol)
   Evidence: PMID 9291104

107. HMR_4233, EC 1.2.1.32
   2-aminomuconate semialdehyde + H2O + NAD+ → 2-aminomuconate + 2 H+ + NADH  (cytosol)

108. HMR_4235, EC 1.5.1.-
   2-aminomuconate + H2O + NADPH → 2-oxoadipate + NADP+ + NH3  (cytosol)

109. HMR_4242, EC 1.3.8.6
   glutaryl-CoA + H+ + ubiquinone → CO2 + crotonyl-CoA + ubiquinol  (mitochondria)
   Genes: gcdha or LOC112226289 or LOC112247205
   Evidence: PMID 3081514

110. HMR_4243, EC 1.3.8.6
   FAD + glutaryl-CoA + H+ → CO2 + crotonyl-CoA + FADH2  (mitochondria)
   Genes: gcdha or LOC112226289 or LOC112247205

111. HMR_6708
   1-(1,2,3,4,5-pentahydroxypent-1-yl)-1,2,3,4-tetrahydro-beta-carboline-3-carboxylate + H2O ⇌ mannose + tryptophan  (cytosol)
   Evidence: PMID 10493906

112. HMR_4214, EC 1.13.11.11, 1.13.11.52
   O2 + tryptophan → L-formylkynurenine  (cytosol)
   Genes: tdo2a
   Evidence: PMID 10564724, 446865, 7514170

113. HMR_4216, EC 3.5.1.49, 3.5.1.9
   H2O + L-formylkynurenine → formate + H+ + kynurenine  (cytosol)
   Genes: ENSOTSG00005019701

114. HMR_4218, EC 3.7.1.3
   H2O + L-formylkynurenine → alanine + formylanthranilate + H+  (cytosol)
   Genes: ENSOTSG00005024717 or LOC112255189 or ENSOTSG00005043609
   Evidence: PMID 11354681, 162555, 17334708, 1772066

115. HMR_4219, EC 3.5.1.9
   formylanthranilate + H2O → anthranilate + formate + H+  (cytosol)
   Genes: ENSOTSG00005019701
   Evidence: PMID 4140137, 4190298

116. HMR_6707, EC 4.1.1.28
   H+ + tryptophan → CO2 + tryptamine  (cytosol)
   Genes: LOC112222811 or LOC112228375

117. HMR_6709
   beta-carboline + 2 H2O ⇌ tryptophan  (cytosol)

118. HMR_6710, EC 2.1.1.-
   beta-carboline + SAM → H+ + harman + SAH  (cytosol)
   Genes: ((LOC112235700 or LOC112226699) and (LOC112242502 or LOC112252028)) or LOC112222548 or emg1 or ENSOTSG00005001995 or ftsj1 or LOC112255834 or ftsj3 or nsun6 or LOC112220507 or ENSOTSG00005004765 or nsun5 or mepcea or alkbh8 or LOC112216948 or LOC112267042 or ENSOTSG00005008166 or LOC112267072 or ENSOTSG00005008421 or ENSOTSG00005008863 or LOC112216690 or LOC112265492 or LOC112264900 or LOC112222531 or eef1akmt1 or LOC112246018 or eef1akmt2 or mrm1 or ENSOTSG00005012789 or tfb2m or LOC112226237 or LOC112261295 or mepceb or ENSOTSG00005015121 or tfb1m or ENSOTSG00005016150 or cmtr2 or ENSOTSG00005017865 or ENSOTSG00005018453 or ENSOTSG00005018468 or ENSOTSG00005018958 or ENSOTSG00005021006 or ndufaf5 or tgs1 or LOC112264219 or LOC112245989 or prmt6 or ENSOTSG00005025187 or ENSOTSG00005025302 or ENSOTSG00005025303 or mettl4 or prmt3 or ENSOTSG00005026801 or ENSOTSG00005027007 or ENSOTSG00005027246 or LOC112248765 or bud23 or trmt13 or LOC112217701 or LOC112229939 or LOC112230545 or ENSOTSG00005030439 or prmt8a or ENSOTSG00005031313 or LOC112261285 or ENSOTSG00005032400 or LOC112241598 or LOC121843932 or ENSOTSG00005032657 or ENSOTSG00005032874 or LOC112218756 or LOC112255497 or ENSOTSG00005033655 or coq5 or LOC112228864 or LOC112222507 or ENSOTSG00005035176 or ENSOTSG00005035983 or ENSOTSG00005036629 or ENSOTSG00005036812 or LOC112218791 or mettl17 or mettl2a or LOC112235016 or eef1aknmt or ENSOTSG00005038417 or ece2b or ENSOTSG00005039185 or ENSOTSG00005041119 or LOC112227757 or LOC112247757 or prmt2 or hemk1 or LOC112245866 or mettl21cb or ENSOTSG00005045695 or lcmt1 or ENSOTSG00005045947 or ehmt1a or ENSOTSG00005046862 or trmt10a or mettl5 or mettl8 or LOC112214725
   Evidence: PMID 1528988

119. HMR_6717, EC 3.5.1.9
   5-hydroxy-N-formylkynurenine + H2O → 5-hydroxykynurenine + formate + H+  (cytosol)
   Genes: ENSOTSG00005019701

120. HMR_6718, EC 4.1.1.28
   5-hydroxykynurenine + H+ → 5-hydroxykynurenamine + CO2  (cytosol)
   Genes: LOC112222811 or LOC112228375

121. HMR_6719, EC 1.4.3.4
   5-hydroxykynurenamine + O2 → 4,6-dihydroxyquinoline + H+ + H2O2 + NH3  (cytosol)
   Genes: ENSOTSG00005005970 or LOC112242720 or zgc:66484 or maoa

122. HMR_6735, EC 2.1.1.6
   salsolinol + SAM → H+ + SAH + salsoline  (cytosol)
   Genes: lrrc51 or ENSOTSG00005001955 or comta or LOC112254367 or ENSOTSG00005045196
   Evidence: PMID 8891913, 10556560

123. HMR_6736, EC 2.1.1.6
   salsolinol + SAM → H+ + N-methylsalsolinol + SAH  (cytosol)
   Genes: lrrc51 or ENSOTSG00005001955 or comta or LOC112254367 or ENSOTSG00005045196
   Evidence: PMID 10556560, 8891913

124. HMR_6737, EC 2.1.1.-
   salsolinol + SAM → (R)-1,2-dimethyl-5,6-dihydroxy-tetrahydroisoquinoline + H+ + SAH  (cytosol)
   Genes: ((LOC112235700 or LOC112226699) and (LOC112242502 or LOC112252028)) or LOC112222548 or emg1 or ENSOTSG00005001995 or ftsj1 or LOC112255834 or ftsj3 or nsun6 or LOC112220507 or ENSOTSG00005004765 or nsun5 or mepcea or alkbh8 or LOC112216948 or LOC112267042 or ENSOTSG00005008166 or LOC112267072 or ENSOTSG00005008421 or ENSOTSG00005008863 or LOC112216690 or LOC112265492 or LOC112264900 or LOC112222531 or eef1akmt1 or LOC112246018 or eef1akmt2 or mrm1 or ENSOTSG00005012789 or tfb2m or LOC112226237 or LOC112261295 or mepceb or ENSOTSG00005015121 or tfb1m or ENSOTSG00005016150 or cmtr2 or ENSOTSG00005017865 or ENSOTSG00005018453 or ENSOTSG00005018468 or ENSOTSG00005018958 or ENSOTSG00005021006 or ndufaf5 or tgs1 or LOC112264219 or LOC112245989 or prmt6 or ENSOTSG00005025187 or ENSOTSG00005025302 or ENSOTSG00005025303 or mettl4 or prmt3 or ENSOTSG00005026801 or ENSOTSG00005027007 or ENSOTSG00005027246 or LOC112248765 or bud23 or trmt13 or LOC112217701 or LOC112229939 or LOC112230545 or ENSOTSG00005030439 or prmt8a or ENSOTSG00005031313 or LOC112261285 or ENSOTSG00005032400 or LOC112241598 or LOC121843932 or ENSOTSG00005032657 or ENSOTSG00005032874 or LOC112218756 or LOC112255497 or ENSOTSG00005033655 or coq5 or LOC112228864 or LOC112222507 or ENSOTSG00005035176 or ENSOTSG00005035983 or ENSOTSG00005036629 or ENSOTSG00005036812 or LOC112218791 or mettl17 or mettl2a or LOC112235016 or eef1aknmt or ENSOTSG00005038417 or ece2b or ENSOTSG00005039185 or ENSOTSG00005041119 or LOC112227757 or LOC112247757 or prmt2 or hemk1 or LOC112245866 or mettl21cb or ENSOTSG00005045695 or lcmt1 or ENSOTSG00005045947 or ehmt1a or ENSOTSG00005046862 or trmt10a or mettl5 or mettl8 or LOC112214725
   Evidence: PMID 11008878

125. HMR_6739, EC 2.1.1.6
   salsolinol-1-carboxylate + SAM → H+ + SAH + salsoline-1-carboxylate  (cytosol)
   Genes: lrrc51 or ENSOTSG00005001955 or comta or LOC112254367 or ENSOTSG00005045196
   Evidence: PMID 8891913, 10556560

126. HMR_6740, EC 4.1.1.28
   salsolinol-1-carboxylate → 1,2-dehydrosalsolinol + CO2 + 2 H+  (cytosol)
   Genes: LOC112222811 or LOC112228375
   Evidence: PMID 10556560, 8891913

127. HMR_6798, EC 2.4.1.17
   3,5,3-triiodo-L-thyronine-beta-D-glucuronoside + H+ + UDP ⇌ triiodothyronine + UDP-glucuronate  (cytosol)
   Genes: ENSOTSG00005003083 or LOC112227989 or ugt5g1 or LOC121838783 or ENSOTSG00005010957 or LOC112264051 or LOC112263651 or ENSOTSG00005011233 or ENSOTSG00005012889 or ENSOTSG00005022059 or LOC112257733 or ENSOTSG00005023970 or ENSOTSG00005030364 or ENSOTSG00005037564 or ENSOTSG00005040731 or ENSOTSG00005040732 or ENSOTSG00005040734 or LOC112221769 or ENSOTSG00005043224 or ENSOTSG00005043225 or LOC112225202 or LOC112223797 or ENSOTSG00005046960 or ENSOTSG00005046961 or ENSOTSG00005046962
   Evidence: PMID 7263841, 8405382

128. Thyroxine 5'-Deiodinase, EC 1.97.1.10, 1.97.1.11
   3,3-diiodo-L-thyronine + iodide + NADP+ ⇌ NADPH + triiodothyronine  (cytosol)
   Genes: ENSOTSG00005004391 or ENSOTSG00005004392 or ENSOTSG00005004394 or ENSOTSG00005004395 or LOC112261480 or ENSOTSG00005029756 or ENSOTSG00005032587 or ENSOTSG00005043799 or ENSOTSG00005043801 or ENSOTSG00005047555

129. HMR_6840, EC 1.97.1.10
   3,5-diiodo-L-thyronine + iodide + NADP+ ⇌ NADPH + triiodothyronine  (cytosol)
   Genes: LOC112261480 or ENSOTSG00005029756 or ENSOTSG00005047555

130. L-Thyroxine Iodohydrolase (Reducing), EC 1.97.1.10
   iodide + NADP+ + triiodothyronine ⇌ NADPH + thyroxine  (cytosol)
   Genes: LOC112261480 or ENSOTSG00005029756 or ENSOTSG00005047555

131. HMR_6800, EC 2.4.1.17
   3,5,3,5-tetraiodo-L-thyronine-beta-D-glucuronoside + H+ + UDP ⇌ thyroxine + UDP-glucuronate  (cytosol)
   Genes: ENSOTSG00005003083 or LOC112227989 or ugt5g1 or LOC121838783 or ENSOTSG00005010957 or LOC112264051 or LOC112263651 or ENSOTSG00005011233 or ENSOTSG00005012889 or ENSOTSG00005022059 or LOC112257733 or ENSOTSG00005023970 or ENSOTSG00005030364 or ENSOTSG00005037564 or ENSOTSG00005040731 or ENSOTSG00005040732 or ENSOTSG00005040734 or LOC112221769 or ENSOTSG00005043224 or ENSOTSG00005043225 or LOC112225202 or LOC112223797 or ENSOTSG00005046960 or ENSOTSG00005046961 or ENSOTSG00005046962
   Evidence: PMID 7263841, 8405382

132. HMR_6828, EC 2.4.1.17
   3,3-diiodo-L-thyronine + UDP-glucuronate → 3,3-diiodo-L-thyronine-beta-D-glucuronoside + H+ + UDP  (cytosol)
   Genes: ENSOTSG00005003083 or LOC112227989 or ugt5g1 or LOC121838783 or ENSOTSG00005010957 or LOC112264051 or LOC112263651 or ENSOTSG00005011233 or ENSOTSG00005012889 or ENSOTSG00005022059 or LOC112257733 or ENSOTSG00005023970 or ENSOTSG00005030364 or ENSOTSG00005037564 or ENSOTSG00005040731 or ENSOTSG00005040732 or ENSOTSG00005040734 or LOC112221769 or ENSOTSG00005043224 or ENSOTSG00005043225 or LOC112225202 or LOC112223797 or ENSOTSG00005046960 or ENSOTSG00005046961 or ENSOTSG00005046962
   Evidence: PMID 7263841

133. HMR_6836, EC 2.4.1.17
   3,3,5-triiodo-L-thyronine-beta-D-glucuronoside + H+ + UDP ⇌ reverse triiodthyronine + UDP-glucuronate  (cytosol)
   Genes: ENSOTSG00005003083 or LOC112227989 or ugt5g1 or LOC121838783 or ENSOTSG00005010957 or LOC112264051 or LOC112263651 or ENSOTSG00005011233 or ENSOTSG00005012889 or ENSOTSG00005022059 or LOC112257733 or ENSOTSG00005023970 or ENSOTSG00005030364 or ENSOTSG00005037564 or ENSOTSG00005040731 or ENSOTSG00005040732 or ENSOTSG00005040734 or LOC112221769 or ENSOTSG00005043224 or ENSOTSG00005043225 or LOC112225202 or LOC112223797 or ENSOTSG00005046960 or ENSOTSG00005046961 or ENSOTSG00005046962
   Evidence: PMID 1339448, 7263841, 8405382

134. Thyroxine 5'-Deiodinase, EC 1.97.1.10
   3,3-diiodo-L-thyronine + iodide + NADP+ ⇌ NADPH + reverse triiodthyronine  (cytosol)
   Genes: LOC112261480 or ENSOTSG00005029756 or ENSOTSG00005047555

135. HMR 6838, EC 2.8.2.-
   PAPS + reverse triiodthyronine → 3,5,3-triiodothyronine-4-sulfate + H+ + PAP  (cytosol)
   Genes: ENSOTSG00005026677 or sult2st3
   Evidence: PMID 10199779, 9463486, 8767510, 11397879, 12039030

136. Steryl-Sulfatase, EC 3.1.6.2
   3,5,3-triiodothyronine-4-sulfate + H2O → H+ + reverse triiodthyronine + sulfate  (cytosol)
   Genes: sts or ENSOTSG00005002191 or ENSOTSG00005034495
   Evidence: PMID 3988241, 8767510, 2765556, 7263841, 11861502

137. HMR_6842, EC 2.4.1.17
   3,5-diiodo-L-thyronine-beta-D-glucuronoside + H+ + UDP ⇌ 3,5-diiodo-L-thyronine + UDP-glucuronate  (cytosol)
   Genes: ENSOTSG00005003083 or LOC112227989 or ugt5g1 or LOC121838783 or ENSOTSG00005010957 or LOC112264051 or LOC112263651 or ENSOTSG00005011233 or ENSOTSG00005012889 or ENSOTSG00005022059 or LOC112257733 or ENSOTSG00005023970 or ENSOTSG00005030364 or ENSOTSG00005037564 or ENSOTSG00005040731 or ENSOTSG00005040732 or ENSOTSG00005040734 or LOC112221769 or ENSOTSG00005043224 or ENSOTSG00005043225 or LOC112225202 or LOC112223797 or ENSOTSG00005046960 or ENSOTSG00005046961 or ENSOTSG00005046962
   Evidence: PMID 3988241, 7263841, 8333863

138. HMR 6844, EC 2.8.2.-
   3,5-diiodo-L-thyronine + PAPS → 3,5-diiodo-L-thyronine-4-O-sulfate + H+ + PAP  (cytosol)
   Genes: ENSOTSG00005026677 or sult2st3
   Evidence: PMID 10199779, 9463486, 8767510, 11397879, 12039030

139. HMR_6845, EC 3.1.6.2
   3,5-diiodo-L-thyronine-4-O-sulfate + H2O → 3,5-diiodo-L-thyronine + H+ + sulfate  (cytosol)
   Genes: sts or ENSOTSG00005002191 or ENSOTSG00005034495
   Evidence: PMID 3988241, 8767510, 2765556, 7263841, 11861502

140. HMR_6848, EC 1.97.1.10
   3,5-diiodo-L-thyronine + NADPH ⇌ 3-monoiodo-L-thyronine + iodide + NADP+  (cytosol)
   Genes: LOC112261480 or ENSOTSG00005029756 or ENSOTSG00005047555

141. HMR 6850, EC 2.8.2.-
   3-monoiodo-L-thyronine + PAPS → 3-monoiodo-L-thyronine-4-O-sulfate + H+ + PAP  (cytosol)
   Genes: ENSOTSG00005026677 or sult2st3
   Evidence: PMID 10199779, 9463486, 8767510, 11397879, 12039030

142. HMR_6851, EC 3.1.6.2
   3-monoiodo-L-thyronine-4-O-sulfate + H2O → 3-monoiodo-L-thyronine + H+ + sulfate  (cytosol)
   Genes: sts or ENSOTSG00005002191 or ENSOTSG00005034495
   Evidence: PMID 3988241, 8767510, 2765556, 7263841, 11861502

143. HMR_6830, EC 2.4.1.17
   3,3-diiodo-L-thyronine + UDP-glucuronate → 3,3-diiodo-L-thyronine-beta-D-glucuronoside + H+ + UDP  (endoplasmic reticulum)
   Genes: ENSOTSG00005003083 or LOC112227989 or ugt5g1 or LOC121838783 or ENSOTSG00005010957 or LOC112264051 or LOC112263651 or ENSOTSG00005011233 or ENSOTSG00005012889 or ENSOTSG00005022059 or LOC112257733 or ENSOTSG00005023970 or ENSOTSG00005030364 or ENSOTSG00005037564 or ENSOTSG00005040731 or ENSOTSG00005040732 or ENSOTSG00005040734 or LOC112221769 or ENSOTSG00005043224 or ENSOTSG00005043225 or LOC112225202 or LOC112223797 or ENSOTSG00005046960 or ENSOTSG00005046961 or ENSOTSG00005046962
   Evidence: PMID 7263841

144. HMR_6843, EC 2.4.1.17
   3,5-diiodo-L-thyronine + UDP-glucuronate → 3,5-diiodo-L-thyronine-beta-D-glucuronoside + H+ + UDP  (endoplasmic reticulum)
   Genes: ENSOTSG00005003083 or LOC112227989 or ugt5g1 or LOC121838783 or ENSOTSG00005010957 or LOC112264051 or LOC112263651 or ENSOTSG00005011233 or ENSOTSG00005012889 or ENSOTSG00005022059 or LOC112257733 or ENSOTSG00005023970 or ENSOTSG00005030364 or ENSOTSG00005037564 or ENSOTSG00005040731 or ENSOTSG00005040732 or ENSOTSG00005040734 or LOC112221769 or ENSOTSG00005043224 or ENSOTSG00005043225 or LOC112225202 or LOC112223797 or ENSOTSG00005046960 or ENSOTSG00005046961 or ENSOTSG00005046962
   Evidence: PMID 3988241, 7263841, 8333863

145. HMR_6849, EC 1.97.1.10
   3,5-diiodo-L-thyronine + NADPH ⇌ 3-monoiodo-L-thyronine + iodide + NADP+  (endoplasmic reticulum)
   Genes: LOC112261480 or ENSOTSG00005029756 or ENSOTSG00005047555

146. HMR_6827, EC 1.97.1.10, 1.97.1.11
   3,3-diiodo-L-thyronine + iodide + NADP+ ⇌ NADPH + triiodothyronine  (endoplasmic reticulum)
   Genes: ENSOTSG00005004391 or ENSOTSG00005004392 or ENSOTSG00005004394 or ENSOTSG00005004395 or LOC112261480 or ENSOTSG00005029756 or ENSOTSG00005032587 or ENSOTSG00005043799 or ENSOTSG00005043801 or ENSOTSG00005047555

147. HMR_6799, EC 2.4.1.17
   triiodothyronine + UDP-glucuronate → 3,5,3-triiodo-L-thyronine-beta-D-glucuronoside + H+ + UDP  (endoplasmic reticulum)
   Genes: ENSOTSG00005003083 or LOC112227989 or ugt5g1 or LOC121838783 or ENSOTSG00005010957 or LOC112264051 or LOC112263651 or ENSOTSG00005011233 or ENSOTSG00005012889 or ENSOTSG00005022059 or LOC112257733 or ENSOTSG00005023970 or ENSOTSG00005030364 or ENSOTSG00005037564 or ENSOTSG00005040731 or ENSOTSG00005040732 or ENSOTSG00005040734 or LOC112221769 or ENSOTSG00005043224 or ENSOTSG00005043225 or LOC112225202 or LOC112223797 or ENSOTSG00005046960 or ENSOTSG00005046961 or ENSOTSG00005046962
   Evidence: PMID 7263841, 8405382

148. HMR_6841, EC 1.97.1.10
   3,5-diiodo-L-thyronine + iodide + NADP+ ⇌ NADPH + triiodothyronine  (endoplasmic reticulum)
   Genes: LOC112261480 or ENSOTSG00005029756 or ENSOTSG00005047555

149. HMR_6855, EC 1.97.1.10
   iodide + NADP+ + triiodothyronine ⇌ NADPH + thyroxine  (endoplasmic reticulum)
   Genes: LOC112261480 or ENSOTSG00005029756 or ENSOTSG00005047555

150. HMR_6801, EC 2.4.1.17
   thyroxine + UDP-glucuronate → 3,5,3,5-tetraiodo-L-thyronine-beta-D-glucuronoside + H+ + UDP  (endoplasmic reticulum)
   Genes: ENSOTSG00005003083 or LOC112227989 or ugt5g1 or LOC121838783 or ENSOTSG00005010957 or LOC112264051 or LOC112263651 or ENSOTSG00005011233 or ENSOTSG00005012889 or ENSOTSG00005022059 or LOC112257733 or ENSOTSG00005023970 or ENSOTSG00005030364 or ENSOTSG00005037564 or ENSOTSG00005040731 or ENSOTSG00005040732 or ENSOTSG00005040734 or LOC112221769 or ENSOTSG00005043224 or ENSOTSG00005043225 or LOC112225202 or LOC112223797 or ENSOTSG00005046960 or ENSOTSG00005046961 or ENSOTSG00005046962
   Evidence: PMID 7263841, 8405382

151. HMR_6835, EC 1.97.1.10
   3,3-diiodo-L-thyronine + iodide + NADP+ ⇌ NADPH + reverse triiodthyronine  (endoplasmic reticulum)
   Genes: LOC112261480 or ENSOTSG00005029756 or ENSOTSG00005047555

152. HMR_6837, EC 2.4.1.17
   reverse triiodthyronine + UDP-glucuronate → 3,3,5-triiodo-L-thyronine-beta-D-glucuronoside + H+ + UDP  (endoplasmic reticulum)
   Genes: ENSOTSG00005003083 or LOC112227989 or ugt5g1 or LOC121838783 or ENSOTSG00005010957 or LOC112264051 or LOC112263651 or ENSOTSG00005011233 or ENSOTSG00005012889 or ENSOTSG00005022059 or LOC112257733 or ENSOTSG00005023970 or ENSOTSG00005030364 or ENSOTSG00005037564 or ENSOTSG00005040731 or ENSOTSG00005040732 or ENSOTSG00005040734 or LOC112221769 or ENSOTSG00005043224 or ENSOTSG00005043225 or LOC112225202 or LOC112223797 or ENSOTSG00005046960 or ENSOTSG00005046961 or ENSOTSG00005046962
   Evidence: PMID 1339448, 7263841, 8405382

153. L-Phenylalanine:Oxygen Oxidoreductase (Decarboxylating), EC 1.11.1.7
   O2 + phenylalanine → 2-phenylacetamide + CO2 + H2O  (cytosol)
   Genes: LOC112262195 or LOC112256541 or ENSOTSG00005021190 or LOC112219409 or LOC112216378 or LOC112231092 or epx

154. 2-Phenylacetamide Amidohydrolase, EC 3.5.1.4
   2-phenylacetamide + H2O → H+ + NH3 + phenylacetate  (cytosol)
   Genes: faah2b

155. HMR_8794
   ATP + CoA + phenylacetate → AMP + phenylacetyl-CoA + PPi  (cytosol)

156. HMR_8795
   glutamine + phenylacetyl-CoA → CoA + phenylacetylglutamine  (cytosol)

157. HMR_8796, EC 2.3.1.13
   glycine + phenylacetyl-CoA → CoA + H+ + phenylacetylglycine  (cytosol)
   Genes: ENSOTSG00005008897

158. HMR_8539, EC 1.14.16.1
   O2 + phenylalanine + tetrahydrobiopterin → 4alpha-hydroxytetrahydrobiopterin + tyrosine  (cytosol)
   Genes: LOC112214201 or LOC112217195

159. HMR_6829, EC 2.8.2.-
   3,3-diiodo-L-thyronine + PAPS → 3,3-diiodo-L-thyronine-4-O-sulfate + H+ + PAP  (cytosol)
   Genes: ENSOTSG00005002089 or LOC112224439 or LOC112231114 or ENSOTSG00005004137 or ENSOTSG00005004198 or ENSOTSG00005004675 or sult1st6 or LOC112259860 or LOC112219144 or ENSOTSG00005007135 or ENSOTSG00005008805 or ENSOTSG00005011082 or ENSOTSG00005012871 or LOC112229031 or ENSOTSG00005013571 or LOC112227755 or ENSOTSG00005014151 or ENSOTSG00005014154 or ndst2a or ENSOTSG00005017044 or LOC112256093 or LOC112254357 or LOC112237150 or hs2st1b or ENSOTSG00005020508 or ENSOTSG00005022090 or LOC112266405 or ENSOTSG00005023957 or ENSOTSG00005023988 or hs6st1b or ENSOTSG00005026677 or LOC112258984 or LOC112220765 or ENSOTSG00005028478 or ENSOTSG00005028612 or ENSOTSG00005029118 or ENSOTSG00005029350 or sult2st3 or LOC112265681 or LOC112266437 or ENSOTSG00005039051 or ENSOTSG00005040528 or ENSOTSG00005040619 or ENSOTSG00005040993 or LOC112214594
   Evidence: PMID 10199779, 9463486, 8767510, 11397879, 12039030

160. HMR_6831, EC 3.1.6.2
   3,3-diiodo-L-thyronine-4-O-sulfate + H2O → 3,3-diiodo-L-thyronine + H+ + sulfate  (cytosol)
   Genes: sts or ENSOTSG00005002191 or ENSOTSG00005034495
   Evidence: PMID 8767510, 2765556, 7263841, 11861502, 3988241

Subsystem: Phenylalanine, tyrosine and tryptophan biosynthesis